Pathway: Exopolysaccharide biosynthesis - Chitinophaga caeni
KEGG pathway cbae00543
Organism: Chitinophaga caeni (Prokaryotes > Bacteria > Bacteroidota > Chitinophaga)
Projected from a reference pathway through KEGG orthologs, so not all of it need apply to this organism.
Class: Metabolism > Glycan biosynthesis and metabolism

Extracellular polysaccharides or exopolysaccharides (EPS) are diverse macromolecules synthesized by microorganisms and secreted into the surrounding environment. Major parts of biofilms for bacterial communities are formed by exopolysaccharides, such as colonic acid, alginate, Psl polysaccharide, poly-N-acetyl-glucosamine and vibrio polysaccharide. Other examples of EPSs include amylovoran and stewartan in plant-pathogenic bacteria, as well as industrially used xanthan.

Genes:
* COR50_06830: undecaprenyl-phosphate alpha-N-acetylglucosaminyl 1-phosphate transferase [K02851; EC 2.7.8.33, 2.7.8.35]
* COR50_02350: membrane-bound O-acyltransferase family protein [K19294]
* COR50_03420: glycosyl transferase [K11936; EC 2.4.1.-]
* COR50_15475: glycosyl transferase [K11936; EC 2.4.1.-]
* COR50_12695: serine acetyltransferase [K00640; EC 2.3.1.30]
